Pathway: Monobactam biosynthesis - Moraxella nasicaprae
KEGG pathway mnc00261
Organism: Moraxella nasicaprae (Prokaryotes > Bacteria > other Gammaproteobacteria > Moraxella)
Derived from the reference map by orthology, which does not show that the pathway is active here.
Class: Metabolism > Biosynthesis of other secondary metabolites

Reactions
  L-Aspartate => 4-Phospho-L-aspartate. ATP + L-Aspartate <=> ADP + 4-Phospho-L-aspartate (R00480, EC 2.7.2.4). Catalysed by aspartate kinase: LU297_08790.
  Pyruvate + L-Aspartate 4-semialdehyde => (2S,4S)-4-Hydroxy-2,3,4,5-tetrahydrodipicolinate. L-Aspartate 4-semialdehyde + Pyruvate <=> (2S,4S)-4-Hydroxy-2,3,4,5-tetrahydrodipicolinate + H2O (R10147, EC 4.3.3.7). Catalysed by 4-hydroxy-tetrahydrodipicolinate synthase: dapA (LU297_05535).
  (2S,4S)-4-Hydroxy-2,3,4,5-tetrahydrodipicolinate => 2,3,4,5-Tetrahydrodipicolinate. 2,3,4,5-Tetrahydrodipicolinate + NAD+ + H2O <=> (2S,4S)-4-Hydroxy-2,3,4,5-tetrahydrodipicolinate + NADH + H+ (R04198, EC 1.17.1.8). Catalysed by 4-hydroxy-tetrahydrodipicolinate reductase: dapB (LU297_04700).
  (2S,4S)-4-Hydroxy-2,3,4,5-tetrahydrodipicolinate => 2,3,4,5-Tetrahydrodipicolinate. 2,3,4,5-Tetrahydrodipicolinate + NADP+ + H2O <=> (2S,4S)-4-Hydroxy-2,3,4,5-tetrahydrodipicolinate + NADPH + H+ (R04199, EC 1.17.1.8). Catalysed by 4-hydroxy-tetrahydrodipicolinate reductase: dapB.

Other genes on the map
  asd (LU297_08750): aspartate-semialdehyde dehydrogenase [K00133; EC 1.2.1.11]
